# Coenzyme metabolism > iron-sulfur cluster assembly machinery > mitochondrial ISC system > transfer phase > scaffold protein (ISC-A)

Organism: Oryza brachyantha
Source: MapMan bin assignment (PLAZA 5.0)

Genes assigned to this bin (2):
- LOC102706042 (iron-sulfur assembly protein IscA-like 3, mitochondrial)
- OB12G20270

Identifier: 7.11.2.2.1
Parent bin: Coenzyme metabolism > iron-sulfur cluster assembly machinery > mitochondrial ISC system > transfer phase
